# Vesicle trafficking > post-Golgi trafficking > vesicle tethering > RAB-GTPase membrane association > RAB-GTPase geranylgeranyltransferase (RGT) complex > subunit beta

Organism: Physcomitrium patens
Source: MapMan bin assignment (PLAZA 5.0)

Genes assigned to this bin (2):
- LOC112277810 (geranylgeranyl transferase type-2 subunit beta 1)
- LOC112291779 (geranylgeranyl transferase type-2 subunit beta 1)

Identifier: 22.3.4.4.1.2
Parent bin: Vesicle trafficking > post-Golgi trafficking > vesicle tethering > RAB-GTPase membrane association > RAB-GTPase geranylgeranyltransferase (RGT) complex
